Organism: Miscanthus sinensis
Source: MapMan bin assignment (PLAZA 5.0)

Genes assigned to this bin (1):
- Misin18G202200

MapMan bin: RNA processing > RNA surveillance > exosome complex > associated co-factor activities > RNA degradation surveillance factor (SOP1)
Identifier: 16.4.1.2.4
Parent bin: RNA processing > RNA surveillance > exosome complex > associated co-factor activities
